Pathway: Oxidative phosphorylation - Streptomyces pactum
KEGG pathway spac00190
Organism: Streptomyces pactum (Prokaryotes > Bacteria > Actinomycetota > Streptomyces)
Genes are placed on KEGG's reference pathway by orthology. The organism may not use every step.
Class: Metabolism > Energy metabolism

Reactions
Succinate + Quinone => Fumarate + Hydroquinone. Quinone + Succinate <=> Hydroquinone + Fumarate (R02164, EC 1.3.5.1). Catalysed by succinate dehydrogenase flavoprotein subunit: sdhA (B1H29_04030), B1H29_13045, B1H29_14175; succinate dehydrogenase iron-sulfur subunit: B1H29_04025, B1H29_13050, B1H29_14180; succinate dehydrogenase cytochrome b subunit: B1H29_04035, B1H29_14165; succinate dehydrogenase membrane anchor subunit: B1H29_14170.
Ubiquinone + NADH + H+ => Ubiquinol + NAD+. Ubiquinone + NADH + H+ + 4 H+ <=> Ubiquinol + NAD+ + 4 H+ (R11945, EC 7.1.1.2). Catalysed by NADH-quinone oxidoreductase subunit A: B1H29_06945, B1H29_15380, B1H29_15605; NADH-quinone oxidoreductase subunit B: B1H29_15375, B1H29_15600; NADH-quinone oxidoreductase subunit C: B1H29_15370, B1H29_15595; NADH-quinone oxidoreductase subunit D: B1H29_15590, B1H29_16645; NADH-quinone oxidoreductase subunit E: B1H29_15585; NADH-quinone oxidoreductase subunit F: B1H29_06285, B1H29_15580; NADH-quinone oxidoreductase subunit G: B1H29_15575; NADH-quinone oxidoreductase subunit H: B1H29_06935, B1H29_15365, B1H29_15570; NADH-quinone oxidoreductase subunit I: B1H29_15360, B1H29_15565; NADH-quinone oxidoreductase subunit J: B1H29_06930, B1H29_15355, B1H29_15560; NADH-quinone oxidoreductase subunit K: B1H29_15350, B1H29_15555; NADH-quinone oxidoreductase subunit L: B1H29_06920, B1H29_15345, B1H29_15550; NADH-quinone oxidoreductase subunit M: B1H29_06915, B1H29_15340, B1H29_15545; NADH-quinone oxidoreductase subunit N: B1H29_06910, B1H29_15335, B1H29_15540; NAD(P)H-quinone oxidoreductase subunit 4L: B1H29_06925.

Other genes on the map
B1H29_01415: oxidoreductase [K03885; EC 1.6.5.9]
B1H29_06640: dehydrogenase [K03885; EC 1.6.5.9]
B1H29_17750: oxidoreductase [K03885; EC 1.6.5.9]
B1H29_19790: FAD-dependent oxidoreductase [K03885; EC 1.6.5.9]
B1H29_22045: NADH dehydrogenase [K03885; EC 1.6.5.9]
B1H29_33805: NADH dehydrogenase [K03885; EC 1.6.5.9]
B1H29_26605: ubiquinol-cytochrome C reductase [K03890; EC 7.1.1.8]
B1H29_26610: ubiquinol-cytochrome c reductase cytochrome b subunit [K03891; EC 7.1.1.8]
B1H29_33370: ubiquinol-cytochrome c reductase cytochrome b subunit [K03891; EC 7.1.1.8]
B1H29_26600: cystathionine beta-lyase [K03889; EC 7.1.1.8]
B1H29_27770: protoheme IX farnesyltransferase [K02257; EC 2.5.1.141]
B1H29_26580: cytochrome C oxidase subunit IV [K27109; EC 7.1.1.9]
B1H29_26595: cytochrome B [K02276; EC 7.1.1.9]
B1H29_16030: cytochrome c oxidase subunit I [K02274; EC 7.1.1.9]
B1H29_26575: cytochrome c oxidase subunit I [K02274; EC 7.1.1.9]
B1H29_33360: cytochrome c oxidase subunit I [K02274; EC 7.1.1.9]
B1H29_26570: cytochrome c oxidase subunit II [K02275; EC 7.1.1.9]
B1H29_27785: cytochrome B [K02259; EC 1.17.99.9]
B1H29_18890: cytochrome ubiquinol oxidase subunit I [K00425; EC 7.1.1.7]
B1H29_18895: cytochrome d ubiquinol oxidase subunit II [K00426; EC 7.1.1.7]
B1H29_11700: F0F1 ATP synthase subunit alpha [K02111; EC 7.1.2.2, 7.2.2.1]
B1H29_11690: F0F1 ATP synthase subunit beta [K02112; EC 7.1.2.2, 7.2.2.1]
B1H29_11695: F0F1 ATP synthase subunit gamma [K02115]
B1H29_11705: F0F1 ATP synthase subunit delta [K02113]
B1H29_11685: ATP synthase F1 subunit epsilon [K02114]
B1H29_11720: ATP synthase F0 subunit A [K02108]
B1H29_11710: F0F1 ATP synthase subunit B [K02109]
B1H29_11715: F0F1 ATP synthase subunit C [K02110]
B1H29_16730: inorganic pyrophosphatase [K01507; EC 3.6.1.1]
B1H29_19940: RNA degradosome polyphosphate kinase [K00937; EC 2.7.4.1]
B1H29_02045: polyphosphate kinase 2 [K22468; EC 2.7.4.34]

Modules complete in this genome
NADH:quinone oxidoreductase, prokaryotes (M00144)
Succinate dehydrogenase, prokaryotes (M00149)
Cytochrome bc1 complex respiratory unit (M00151)
Cytochrome c oxidase, prokaryotes (M00155)
F-type ATPase, prokaryotes and chloroplasts (M00157)
